MapMan bin: Lipid metabolism > fatty acid biosynthesis > endoplasmic reticulum-localized fatty acid elongase (FAE) system > fatty acid elongation complex > enoyl-CoA reductase (ECR)
Species: Cenchrus purpureus
Database: MapMan bin assignment (PLAZA 5.0)
Identifier: 5.1.6.1.3
Parent bin: Lipid metabolism > fatty acid biosynthesis > endoplasmic reticulum-localized fatty acid elongase (FAE) system > fatty acid elongation complex

Genes assigned to this bin (3):
- GWHGAORA041307
- GWHGAORA041324
- GWHGAORA033516
